Organism: Vreelandella hamiltonii. Proteins placed by automatic annotation (unreviewed entries).

Member: pyruvate, water dikinase (EC 2.7.9.2). Genes: ppsA (GCM10007157_30140, A0A8H9LYH2)
  pyruvate + ATP + H2O = phosphoenolpyruvate + AMP + phosphate + 2 H(+) [RHEA:11364]
Member: glucose-6-phosphate isomerase (EC 5.3.1.9). Genes: pgi (GCM10007157_31760, A0A8H9I6A9), pgi (GCM10007157_08540, A0A8H9LWH4), pgi (GCM10007157_16480, A0A8H9LZM3)
  alpha-D-glucose 6-phosphate = beta-D-fructose 6-phosphate [RHEA:11816]
Member: triose-phosphate isomerase (EC 5.3.1.1). Genes: tpiA (GCM10007157_31530, A0A8H9IB48)
  D-glyceraldehyde 3-phosphate = dihydroxyacetone phosphate [RHEA:18585]
Member: phosphoenolpyruvate carboxykinase (ATP) (EC 4.1.1.49). Genes: pckA (GCM10007157_26350, A0A8H9I4Q9)
  oxaloacetate + ATP = phosphoenolpyruvate + ADP + CO2 [RHEA:18617]

Pathway: gluconeogenesis (carbohydrate biosynthesis) in Vreelandella hamiltonii.
